358742.4 (emmamglass/ProbioticsAndWomensHealth): Alanine, aspartate and glutamate metabolism
Organism: Enterocloster aldenensis
16 reactions and 40 genes.
The model file names no subsystems; reactions are grouped by the subsystem or pathway that their identifiers have in BiGG, VMH, KEGG or MetaCyc, so a group may be only a fragment of its pathway.
Gene identifiers with a prefix, such as mcj:MCON_0907, appear to be sequence matches in KEGG and can belong to other species.

- H2O + NAD + L-Alanine <-> NADH + NH3 + Pyruvate + H+ in the cytosol. L-Alanine:NAD+ oxidoreductase (deaminating) (EC 1.4.1.1), encoded by mcj:MCON_0907.
- 4-Oxobutanoate + H2O + NADP <-> NADPH + Succinate + 2 H+ in the cytosol. Succinate-Semialdehyde Dehydrogenase (Nad(P)+) (EC 1.2.1.16, 1.2.1.79), encoded by pnp:IJ22_14300.
- H2O + NAD + 4-Oxobutanoate <-> NADH + Succinate + 2 H+ in the cytosol. Succinate-semialdehyde dehydrogenase (EC 1.2.1.16, 1.2.1.24), encoded by pnp:IJ22_14300.
- NH3 + L-Glutamate + ATP -> L-Glutamine + ADP + Phosphate + H+ in the cytosol. Glutamate-Ammonia Ligase (EC 6.3.1.2), encoded by bpro:PMF13cell1_01115 or cbol:CGC65_27145 or cbol:CGC65_06785.
- NADP + 2 L-Glutamate <-> 2-Oxoglutarate + NADPH + L-Glutamine + H+ in the cytosol. GOGAT (EC 1.4.1.13), encoded by lacy:A4V08_05350 or thr:TRQ7_08245 or lacy:A4V08_05355 or lacy:A4V08_07320 or cbol:CGC65_08360 or phx:KGNDJEFE_01414.
- H2O + NADP + L-Glutamate <-> NADPH + NH3 + 2-Oxoglutarate + H+ in the cytosol. Glutamate Dehydrogenase 2 (EC 1.4.1.3, 1.4.1.4), encoded by lacy:A4V08_05350 or thr:TRQ7_08245 or lacy:A4V08_05355 or lacy:A4V08_07320 or cbol:CGC65_08360 or cbol:CGC65_30460 or phx:KGNDJEFE_01414 or mbj:KQ51_01037.
- 2-Oxoglutarate + L-Aspartate <-> L-Glutamate + Oxaloacetate in the cytosol. 2-oxoglutarate-glutamate aminotransferase (EC 2.6.1.1), encoded by cbol:CGC65_12180.
- L-Glutamine + D-fructose-6-phosphate <-> L-Glutamate + D-Glucosamine phosphate in the cytosol. Glucosamine--Fructose-6-Phosphate Aminotransferase (Isomerizing) (EC 2.6.1.16), encoded by hals:D7D81_01920 or cbol:CGC65_15215 or clt:CM240_1327 or psub:Pelsub_P0882 or bhan:CGC63_00560 or dmu:Desmu_0023 or mjh:JH146_0599 or cpin:CPIN18020_0483.
- H2O + ATP + L-Aspartate + L-Glutamine -> L-Asparagine + PPi + AMP + L-Glutamate + 2 H+ in the cytosol. AS (EC 6.3.5.4), encoded by nga:Ngar_c29380 or ccro:CMC5_017220 or cbol:CGC65_12285.
- H2O + L-Asparagine -> NH3 + L-Aspartate in the cytosol. ASNN (EC 3.5.1.1, 3.5.1.38), encoded by oan:Oant_0630 or hht:F506_08165 or lacy:A4V08_06995.
- L-Aspartate <-> NH3 + Fumarate in the cytosol. L-Aspartate ammonia-lyase (EC 3.5.1.38, 4.3.1.1), encoded by slr:L21SP2_1966 or anr:Ana3638_09365.
- L-Argininosuccinate <-> L-Arginine + Fumarate in the cytosol. 2-(Nomega-L-arginino)succinate arginine-lyase (fumarate-forming) (EC 4.3.2.1), encoded by cbol:CGC65_22565 or lacy:A4V08_09140.
- L-Aspartate <-> D-Aspartate in the cytosol. Aspartate Racemase (EC 5.1.1.13), encoded by cpas:Clopa_3858 or lhf:JCM16775_1014.
- ATP + L-Aspartate + Citrulline -> L-Argininosuccinate + PPi + AMP + 2 H+ in the cytosol. ARGSS (EC 6.3.4.5), encoded by cbol:CGC65_21920.
- ATP + NH3 + L-Aspartate -> PPi + AMP + 2 H+ + L-Asparagine in the cytosol. L-Aspartate:ammonia ligase (AMP-forming) (EC 6.3.1.1, 6.3.5.4), encoded by cbol:CGC65_21370.
- H2O + L-Glutamine -> NH3 + L-Glutamate in the cytosol. GLUN (EC 3.5.1.2, 3.5.1.38, 6.3.5.4), encoded by cbol:CGC65_06940 or hht:F506_08165 or rho:RHOM_11995 or lacy:A4V08_26270 or haxi:HAALTHF_04080n.

Genes: bpro:PMF13cell1_01115, cbol:CGC65_27145, cbol:CGC65_06785, lacy:A4V08_05350, thr:TRQ7_08245, lacy:A4V08_05355, lacy:A4V08_07320, cbol:CGC65_08360, phx:KGNDJEFE_01414, cbol:CGC65_30460, mbj:KQ51_01037, nga:Ngar_c29380, ccro:CMC5_017220, cbol:CGC65_12285, slr:L21SP2_1966, anr:Ana3638_09365, oan:Oant_0630, hht:F506_08165, lacy:A4V08_06995, cpas:Clopa_3858, lhf:JCM16775_1014, hals:D7D81_01920, cbol:CGC65_15215, clt:CM240_1327, psub:Pelsub_P0882, bhan:CGC63_00560, dmu:Desmu_0023, mjh:JH146_0599, cpin:CPIN18020_0483, cbol:CGC65_21920, cbol:CGC65_06940, rho:RHOM_11995, lacy:A4V08_26270, haxi:HAALTHF_04080n, mcj:MCON_0907, cbol:CGC65_22565, lacy:A4V08_09140, cbol:CGC65_12180, cbol:CGC65_21370, pnp:IJ22_14300